A KEGG organism pathway
Organism: Thermocoleostomius sinensis (Prokaryotes > Bacteria > Cyanobacteriota > Thermocoleostomius)
Projected from a reference pathway through KEGG orthologs, so not all of it need apply to this organism.

Genes
* OXH18_07255: RNA-binding protein hfq [K03666]
* trpE (OXH18_24175): anthranilate synthase component I [K01657; EC 4.1.3.27]
* OXH18_03960: aminodeoxychorismate/anthranilate synthase component II [K01658; EC 4.1.3.27]
* OXH18_00445: 3-deoxy-7-phosphoheptulonate synthase [K01626; EC 2.5.1.54]
* OXH18_02665: extracellular solute-binding protein [K02055]
* OXH18_20705: substrate-binding domain-containing protein [K02055]
* OXH18_22930: ABC transporter substrate-binding protein [K02055]
* OXH18_20695: ABC transporter permease [K02053]
* OXH18_20700: ABC transporter permease [K02054]
* OXH18_20710: ABC transporter ATP-binding protein [K02052]
* OXH18_05265: ABC transporter substrate-binding protein [K01999]
* OXH18_05270: ABC transporter substrate-binding protein [K01999]
* OXH18_16345: long-chain fatty acid--CoA ligase [K01897; EC 6.2.1.3]
* OXH18_18220: AMP-binding protein [K01897; EC 6.2.1.3]
* OXH18_19120: class I adenylate-forming enzyme family protein [K01897; EC 6.2.1.3]
* OXH18_01390: Crp/Fnr family transcriptional regulator [K10914]
* OXH18_24190: Crp/Fnr family transcriptional regulator [K10914]
* ribD (OXH18_24085): bifunctional diaminohydroxyphosphoribosylaminopyrimidine deaminase/5-amino-6-(5-phosphoribosylamino)uracil reductase RibD [K11752; EC 3.5.4.26, 1.1.1.193]
* OXH18_00115: ABC transporter substrate-binding protein [K02035]
* OXH18_04925: ABC transporter substrate-binding protein [K02035]
* OXH18_05905: ABC transporter substrate-binding protein [K02035]
* OXH18_07480: ABC transporter substrate-binding protein [K02035]
* OXH18_19825: ABC transporter substrate-binding protein [K02035]
* OXH18_17220: ABC transporter permease [K02033]
* OXH18_00120: ABC transporter permease [K02033]
* OXH18_04920: ABC transporter permease [K02033]
* OXH18_00125: ABC transporter permease [K02034]
* OXH18_17520: ABC transporter permease [K02034]
* OXH18_10260: ABC transporter permease [K02034]
* OXH18_01450: ABC transporter ATP-binding protein [K02031]
* OXH18_20595: ABC transporter ATP-binding protein [K02031]
* OXH18_11010: hypothetical protein [K02032]
* yidC (OXH18_11230): membrane protein insertase YidC [K03217]
* secE (OXH18_09460): preprotein translocase subunit SecE [K03073]
* secG (OXH18_17085): preprotein translocase subunit SecG [K03075]
* secY (OXH18_03575): preprotein translocase subunit SecY [K03076]
* secA (OXH18_24955): preprotein translocase subunit SecA [K03070; EC 7.4.2.8]
* ftsY (OXH18_09760): signal recognition particle-docking protein FtsY [K03110]
* ffh (OXH18_24620): signal recognition particle protein [K03106; EC 3.6.5.4]

The pathway described above: Quorum sensing - Thermocoleostomius sinensis
KEGG pathway tsin02024
Class: Cellular Processes > Cellular community - prokaryotes
